One subsystem of AGORA2 Veillonella dispar ATCC 17748, a genome-scale metabolic model of Veillonella dispar ATCC 17748, version 2.01: 155 reactions and 104 genes.

1. Demand for ATP, Cytosolic
   ATP + Water -> ADP + proton + hydrogenphosphate  (cytosol)

2. DNA replication
   -> DNA replication  (cytosol)
   Genes: g.2193.peg.1014 and unknown genes and g.2193.peg.1748 and g.2193.peg.1209 and (g.2193.peg.217 or g.2193.peg.598) and g.2193.peg.1497 and g.2193.peg.1256 and g.2193.peg.1177 and g.2193.peg.539 and g.2193.peg.468 and g.2193.peg.749 and g.2193.peg.1481 and g.2193.peg.1268 and g.2193.peg.860 and g.2193.peg.1763 and (g.2193.peg.449 or g.2193.peg.1391) and unknown gene and g.2193.peg.1229 and unknown gene and g.2193.peg.271 and unknown genes

3. Protein biosynthesis
   -> Protein biosynthesis  (cytosol)
   Genes: g.2193.peg.834 and g.2193.peg.248 and g.2193.peg.1258 and g.2193.peg.771 and g.2193.peg.1101 and g.2193.peg.166 and g.2193.peg.288 and g.2193.peg.1118 and g.2193.peg.1375 and g.2193.peg.1605 and g.2193.peg.1741 and g.2193.peg.1693 and g.2193.peg.244 and g.2193.peg.1843 and g.2193.peg.335 and g.2193.peg.1174 and g.2193.peg.1176 and g.2193.peg.1761 and g.2193.peg.1704 and g.2193.peg.1092 and g.2193.peg.746 and unknown gene and g.2193.peg.520 and g.2193.peg.261 and g.2193.peg.590 and g.2193.peg.1403 and g.2193.peg.1246 and g.2193.peg.1464 and g.2193.peg.1787 and g.2193.peg.108 and g.2193.peg.1173 and g.2193.peg.870 and g.2193.peg.63 and g.2193.peg.1135 and g.2193.peg.1607 and g.2193.peg.1645 and g.2193.peg.1111 and g.2193.peg.1811 and g.2193.peg.1511 and g.2193.peg.481 and g.2193.peg.467 and g.2193.peg.1393 and g.2193.peg.1353 and g.2193.peg.626 and g.2193.peg.1261 and g.2193.peg.1620 and g.2193.peg.1730 and g.2193.peg.1123 and g.2193.peg.1106 and g.2193.peg.1500 and g.2193.peg.523 and g.2193.peg.1085 and g.2193.peg.1582 and g.2193.peg.1421 and g.2193.peg.1808 and unknown gene and g.2193.peg.1275 and g.2193.peg.573 and g.2193.peg.607 and g.2193.peg.1197 and g.2193.peg.1551 and g.2193.peg.18 and g.2193.peg.91 and g.2193.peg.192 and g.2193.peg.909 and g.2193.peg.322 and g.2193.peg.1284 and g.2193.peg.242 and g.2193.peg.1584 and g.2193.peg.1816 and g.2193.peg.1689 and g.2193.peg.1369 and g.2193.peg.765 and g.2193.peg.1696 and g.2193.peg.1366 and g.2193.peg.1510 and g.2193.peg.1412

4. RNA transcription
   -> RNA transcription  (cytosol)
   Genes: g.2193.peg.1291 and unknown genes and g.2193.peg.905 and g.2193.peg.1088 and g.2193.peg.1651 and unknown gene and g.2193.peg.1388 and g.2193.peg.1546 and g.2193.peg.75 and g.2193.peg.676 and g.2193.peg.1217 and g.2193.peg.1451

Boundary reactions, cytosol, leaves the system: S-Adenosyl-4-methylthio-2-oxobutanoate; Sodium; Biotin; 5-Deoxyadenosine; L-homocysteine; KDO(2)-lipid IV(A) with laurate.

Boundary reactions, cytosol, both ways: 4,5-dihydroxy-2,3-pentanedione; Produced biomass; Sulfur.

Boundary reactions, extracellular space, both ways: Propane-1,3-diol; meso-2,6-Diaminoheptanedioate; 3-methyl-2-oxopentanoate; 4-Aminobenzoate; 4-Amino-5-hydroxymethyl-2-methylpyrimidine; 4-hydroxybenzoate; 7-Aminoclonazepam; L-cysteate(1-); Acetate; N-acetyl-D-glucosamine; Adenosylcobalamin; 2-Oxoglutarate; D-alanine; L-alanine; L-alanyl-L-aspartate; L-alanyl-L-glutamine; L-alanyl-L-glutamate; L-alanylglycine; L-alanyl-L-histidine; L-alanyl-L-leucine; L-alanyl-L-threonine; 7-Amino Nitrozepam; Arbutin; L-asparagine; L-aspartate; Biotin; butanesulfonate; calcium(2+); Cob(I)alamin; Cob(II)alamin; Cadmium; L-cysteinylglycine; Chloramphenicol; Citrate; Chloride; Carbon dioxide; Co2+; Cu2+; Clonazepam; Gemcitabine; 2,2-Difluorodeoxyuridine; 2-deoxy-D-ribose; ethanesulfonate; Fe2+; Fe3+; Folate; Formate; D-Fructose; Fumarate; galactitol; D-Glucosamine; glycolaldehyde; D-glucose; L-glutamine; L-glutamate; Glycine; Glycyl-L-asparagine; Glycyl-L-aspartate; Glycerol; Glycerol 3-phosphate; Gly-Cys; Glycyl-L-glutamine; Glycyl-L-glutamate; Glycylleucine; Glycyl-L-methionine; Glycylphenylalanine; Glycylproline; Glycyl-L-tyrosine; proton; Hydrogen; Water; Hydrogen sulfide; hexanesulfonate; Hg2+; Hypoxanthine; L-isoleucine; Isethionic acid; potassium; D-lactate; L-lactate; L-leucine; L-lysine; L-malate; Maltose; D-Mannose; D-Methionine; L-methionine; L-methionyl-L-alanine; L-Methionine Sulfoxide; magnesium; Mn2+; D-Mannitol; 3-(n-Morpholino)Propanesulfonic Acid; methanesulfonate; Nitrous oxide; Sodium; Nicotinate; Nitrosochloramphenicol; Ammonium; Nitric oxide; Nitrite; Nitrate; Nitrazepam, Benzalin, Neozepam; O2; Oxaloacetate; octadecanoate (n-C18:0); Ornithine; Lead; p-Cresol; L-phenylalanine; Protoheme; hydrogenphosphate; Pimelate; (R)-Pantothenate; Propionate; Diphosphate; L-proline; Putrescine; Pyridoxamine; Pyridoxal; Pyridoxine; Pyruvate; D-ribose; Salicin; D-glucitol; D-serine; L-serine; Siroheme; sulfate; Spermidine; Succinate; Sucrose; sulfoacetate; Taurine; Thiamin; Trehalose; L-tryptophan; tetradecanoate (n-C14:0); uracil; L-valine; Xanthine; Zinc.

Subsystem: Exchange/demand reaction